Organism: Malus domestica
Source: MapMan bin assignment (PLAZA 5.0)

COMPASS trimethylation complex (9):
MD01G1047000, MD02G1132900, MD02G1259400, MD03G1172400, MD03G1263200, MD07G1061200, MD11G1190300, MD15G1245700, MD16G1282400

Class-I methyltransferase activities (36):
MD00G1179500, MD01G1228100, MD01G1233800, MD02G1056200, MD02G1174900, MD02G1175000, MD02G1186900, MD02G1228600, MD03G1211700, MD03G1252500, MD03G1260000, MD03G1294100, MD04G1057300, MD06G1050700, MD07G1083900, MD07G1298800, MD07G1305900, MD08G1199400, MD09G1196400, MD10G1107300, MD11G1227100, MD11G1274400, MD11G1274700, MD11G1280300, MD13G1033500,
MD13G1227500, MD13G1252500, MD14G1231400, MD15G1189100, MD15G1285900, MD15G1298000, MD15G1386900, MD16G1035400, MD16G1232700, MD16G1256500, MD17G1177200

Class-II methyltransferase (9):
MD05G1031300, MD08G1159600, MD10G1032900, MD13G1134900, MD15G1133700, MD15G1141800, MD15G1356600, MD16G1130700, MD16G1258900

Class-III methyltransferase (11):
MD01G1080200, MD07G1046400, MD07G1046500, MD01G1220300, MD17G1091000, MD09G1105100, MD02G1278400, MD12G1052100, MD13G1069000, MD07G1289800, MD09G1103200

Class-IV methyltransferase (3):
MD01G1012000, MD01G1224300, MD15G1338000

Class-V methyltransferase (8):
MD00G1060700, MD02G1157000, MD02G1265700, MD04G1231900, MD12G1009500, MD12G1043600, MD12G1250000, MD15G1271600

AOD group demethylase activities (7):
MD01G1103000, MD03G1220300, MD08G1004400, MD08G1017300, MD15G1003800, MD15G1016200, MD15G1018300

JmjC group demethylase activities (30):
MD05G1351300, MD04G1229800, MD16G1280000, MD15G1372700, MD07G1172400, MD06G1081900, MD03G1020700, MD12G1246900, MD14G1165600, MD06G1012500, MD05G1326700, MD07G1099700, MD01G1082300, MD14G1103700, MD11G1022000, MD06G1159300, MD08G1186800, MD00G1097500, MD14G1175900, MD12G1216600, MD10G1241100, MD01G1106000, MD01G1218500, MD04G1202800, MD10G1325700,
MD10G1182700, MD10G1304800, MD06G1026100, MD07G1099600, MD12G1046300

Reader activities (12):
MD16G1148900, MD07G1304800, MD07G1304600, MD02G1318200, MD11G1020100, MD01G1232500, MD04G1191600, MD03G1018600, MD12G1058900, MD07G1003100, MD14G1059100, MD11G1019600

MapMan bin: Chromatin organisation > post-translational histone modification > histone lysine methylation
Identifier: 12.3.3
Parent bin: Chromatin organisation > post-translational histone modification
Child terms with annotated genes: Chromatin organisation > post-translational histone modification > histone lysine methylation > COMPASS histone trimethylation complex (9); Chromatin organisation > post-translational histone modification > histone lysine methylation > class-I histone methyltransferase activities (36); Chromatin organisation > post-translational histone modification > histone lysine methylation > class-II histone methyltransferase (ASH) (9); Chromatin organisation > post-translational histone modification > histone lysine methylation > class-III histone methyltransferase (Trithorax) (11); Chromatin organisation > post-translational histone modification > histone lysine methylation > class-IV histone methyltransferase (ATXR) (3); Chromatin organisation > post-translational histone modification > histone lysine methylation > class-V histone methyltransferase (Suvar) (8); Chromatin organisation > post-translational histone modification > histone lysine methylation > AOD group histone demethylase activities (7); Chromatin organisation > post-translational histone modification > histone lysine methylation > JmjC group histone demethylase activities (30); Chromatin organisation > post-translational histone modification > histone lysine methylation > histone methylation reader activities (12)
